One subsystem of EMBL GEMs Algicola sagamiensis DSM 14643, a genome-scale metabolic model of Algicola sagamiensis DSM 14643: 3 reactions and 5 genes.
The model file names no subsystems; reactions are grouped by the subsystem or pathway that their identifiers have in BiGG, VMH, KEGG or MetaCyc, so a group may be only a fragment of its pathway.

1. Acyl-CoA dehydrogenase (butanoyl-CoA), EC 1.3.99.2
   Crotonoyl-CoA + H+ + NADH -> Butanoyl-CoA + NAD+  (cytosol)
   Genes: WP_018691951.1 or WP_026317627.1

2. Acyl-CoA dehydrogenase (hexanoyl-CoA), EC 1.3.1.44
   H+ + Trans-Hex-2-enoyl-CoA + NADH -> Hexanoyl-CoA (n-C6:0CoA) + NAD+  (cytosol)
   Genes: WP_018691951.1 or WP_018692699.1 or WP_026317627.1

3. Fatty acid  CoA ligase  tetradecanoate
   ATP + CoA + Tetradecanoate (n-C14:0) -> AMP + Diphosphate + Tetradecanoyl-CoA (n-C14:0CoA)  (cytosol)
   Genes: WP_018692605.1 or WP_083938287.1

Genes: WP_018691951.1, WP_026317627.1, WP_018692699.1, WP_018692605.1, WP_083938287.1

Subsystem: Fatty Acid Degradation